# Biotin metabolism - Bifidobacterium subtile
KEGG pathway bsue00780
Organism: Bifidobacterium subtile (Prokaryotes > Bacteria > Actinomycetota > Bifidobacterium)
The steps and any description are KEGG's general ones. This genome's genes are matched to them by orthology.
Class: Metabolism > Metabolism of cofactors and vitamins

Biotin (vitamin H or vitamin B7) is the essential cofactor of biotin-dependent carboxylases, such as pyruvate carboxylase and acetyl-CoA carboxylase. Mammals cannot synthesize biotin, while in bacteria, fungi, and plants it is synthesized from pimelate thioester through different pathways. In E. coli and many organisms, pimelate thioester is derived from malonyl-ACP. The pathway starts with the methylation to malonyl-ACP methyl ester, followed by the fatty acid chain elongation cycle to form pimeloyl-ACP methyl ester, which is then demethylated to form pimeloyl-ACP. Pimeloyl-ACP is converted to biotin through the final four steps in the biotin bicyclic ring assembly, which are conserved among biotin-producing organisms. In B. subtilis, biotin is derived from pimeloyl-ACP formed by oxidative cleavage of long-chain acyl-ACPs. Some bacteria synthesize biotin from pimeloyl-CoA derived from pimelate. Biotin is covalently attached to biotin-dependent carboxylase by biotin protein ligase, also known as holocarboxylase synthase in mammals, to form an active holocarboxylase. After degradation of the biotinylated carboxylase into biocytin, it is further degraded by biotinidase to release free biotin, which is recycled in holocarboxylase synthesis. Biotin is catabolized by beta-oxidation of the valeric acid side chain or oxidation of sulfur in the heterocyclic ring.

Reactions:
Biotin => Biotinyl-5'-AMP. ATP + Biotin <=> Diphosphate + Biotinyl-5'-AMP (R01074, EC 6.3.4.15). Catalysed by BirA family transcriptional regulator, biotin operon repressor / biotin---[acetyl-CoA-carboxylase] ligase: BS3272_09230.
Biotinyl-5'-AMP => Holo-[carboxylase]. Biotinyl-5'-AMP + Apo-[carboxylase] <=> AMP + Holo-[carboxylase] (R05145, EC 6.3.4.15). Catalysed by BirA family transcriptional regulator, biotin operon repressor / biotin---[acetyl-CoA-carboxylase] ligase: BS3272_09230.
